7,8-dihydroneopterin triphosphate biosynthesis in Pseudidiomarina piscicola

Class: Cofactor biosynthesis. Proteins placed by automatic annotation (unreviewed entries).

Sub-pathway: 7,8-dihydroneopterin triphosphate from GTP
Step 1 of 1: GTP cyclohydrolase I (EC 3.5.4.16). Genes: folE2 (PSI9734_01508, A0A6S6WNM3)
  GTP + H2O = 7,8-dihydroneopterin 3'-triphosphate + formate + H(+) [RHEA:17473]
